A KEGG organism pathway
Organism: Paracidovorax avenae (Prokaryotes > Bacteria > Betaproteobacteria > Paracidovorax)
Derived from the reference map by orthology, which does not show that the pathway is active here.

[Reactions]
- Anthranilate => Anthraniloyl-CoA. ATP + Anthranilate + CoA <=> AMP + Diphosphate + Anthraniloyl-CoA (R00982, EC 6.2.1.32). Catalysed by 2-aminobenzoate-CoA ligase: Acav_2080.
- Anthraniloyl-CoA => 2-Amino-5-oxocyclohex-1-enecarbonyl-CoA. Anthraniloyl-CoA + Oxygen + 2 NADH + 2 H+ <=> 2-Amino-5-oxocyclohex-1-enecarbonyl-CoA + H2O + 2 NAD+ (R03998, EC 1.14.13.40). Catalysed by anthraniloyl-CoA monooxygenase: Acav_2075, Acav_3342.
- Anthraniloyl-CoA => 2-Amino-5-oxocyclohex-1-enecarbonyl-CoA. Anthraniloyl-CoA + Oxygen + 2 NADPH + 2 H+ <=> 2-Amino-5-oxocyclohex-1-enecarbonyl-CoA + H2O + 2 NADP+ (R03999, EC 1.14.13.40). Catalysed by anthraniloyl-CoA monooxygenase: Acav_2075, Acav_3342.
- 4-Hydroxybenzaldehyde => 4-Hydroxybenzoate. 4-Hydroxybenzaldehyde + NAD+ + H2O <=> 4-Hydroxybenzoate + NADH + H+ (R01293, EC 1.2.1.28). Catalysed by benzaldehyde dehydrogenase (NAD): Acav_1926.
- Benzaldehyde => Benzoate. Benzaldehyde + NAD+ + H2O <=> Benzoate + NADH + H+ (R01419, EC 1.2.1.28). Catalysed by benzaldehyde dehydrogenase (NAD): Acav_1926.
- Nitrobenzene => Catechol. Nitrobenzene + Oxygen + NADH + H+ <=> Catechol + Nitrite + NAD+ (R07706, EC 1.14.12.23). Catalysed by naphthalene 1,2-dioxygenase ferredoxin component: Acav_0198; naphthalene 1,2-dioxygenase ferredoxin reductase component: Acav_0195.
- Crotonoyl-CoA => (S)-3-Hydroxybutanoyl-CoA. (S)-3-Hydroxybutanoyl-CoA <=> Crotonoyl-CoA + H2O (R03026, EC 4.2.1.17). Catalysed by enoyl-CoA hydratase: Acav_0832.
- Benzonitrile => Benzoate. Benzonitrile + 2 H2O <=> Benzoate + Ammonia (R05591, EC 3.5.5.1). Catalysed by nitrilase: Acav_4464, Acav_3339.
- Benzonitrile => Benzamide. Benzonitrile + H2O <=> Benzamide (R05596, EC 4.2.1.84). Catalysed by nitrile hydratase subunit alpha: Acav_2431; nitrile hydratase subunit beta: Acav_2430.
- Benzamide => Benzoate. Benzamide + H2O <=> Benzoate + Ammonia (R05590, EC 3.5.1.4). Catalysed by amidase: Acav_0242, Acav_2432, Acav_2786, Acav_0227.
- 2-Pyrone-4,6-dicarboxylate => (1E)-4-Oxobut-1-ene-1,2,4-tricarboxylate. 2-Pyrone-4,6-dicarboxylate + H2O <=> (1E)-4-Oxobut-1-ene-1,2,4-tricarboxylate (R04277, EC 3.1.1.57). Catalysed by 2-pyrone-4,6-dicarboxylate lactonase: Acav_4169.

Name of this pathway: Aminobenzoate degradation - Paracidovorax avenae
KEGG pathway aaa00627
Class: Metabolism > Xenobiotics biodegradation and metabolism
